# Styrene degradation - Microbacterium hominis
KEGG pathway mhos00643
Organism: Microbacterium hominis (Prokaryotes > Bacteria > Actinomycetota > Microbacterium)
Projected from a reference pathway through KEGG orthologs, so not all of it need apply to this organism.
Only part of this genome's gene assignments is listed here.
Class: Metabolism > Xenobiotics biodegradation and metabolism

## Reactions
- Acrylamide => Acrylic acid. Acrylic acid + Ammonia <=> Acrylamide + H2O (R05551, EC 3.5.1.4). Catalysed by amidase: CXR34_01295.
- 2-Phenylacetamide => Phenylacetic acid. 2-Phenylacetamide + H2O <=> Phenylacetic acid + Ammonia (R02540, EC 3.5.1.4). Catalysed by amidase: CXR34_01295.
